L-phenylalanine biosynthesis in Acinetobacter beijerinckii CIP 110307

Class: Amino-acid biosynthesis. Proteins placed by automatic annotation (unreviewed entries).

Sub-pathway: phenylpyruvate from prephenate
Step 1 of 1: prephenate dehydratase (EC 4.2.1.51); chorismate mutase (EC 5.4.99.5). Genes: F933_00822 (N9FRT0)
  prephenate + H(+) = 3-phenylpyruvate + CO2 + H2O [RHEA:21648]
  chorismate = prephenate [RHEA:13897]
